Organism: Nocardia fluminea. Proteins placed by automatic annotation (unreviewed entries).

Sub-pathway: D-glyceraldehyde 3-phosphate and glycerone phosphate from D-glucose
Step 2 of 4: glucose-6-phosphate isomerase (EC 5.3.1.9). Genes: pgi (ATK86_3824, A0A2N3VCU7)
  alpha-D-glucose 6-phosphate = beta-D-fructose 6-phosphate [RHEA:11816]
Step 3 of 4: 6-phosphofructokinase (EC 2.7.1.11). Genes: pfkA (ATK86_4802, A0A2N3VFH6)
  beta-D-fructose 6-phosphate + ATP = beta-D-fructose 1,6-bisphosphate + ADP + H(+) [RHEA:16109]
Step 4 of 4: fructose-bisphosphate aldolase (EC 4.1.2.13). Genes: ATK86_3379 (A0A2N3VBH9)
  beta-D-fructose 1,6-bisphosphate = D-glyceraldehyde 3-phosphate + dihydroxyacetone phosphate [RHEA:14729]

Sub-pathway: D-glyceraldehyde 3-phosphate from glycerone phosphate
Step 1 of 1: triose-phosphate isomerase (EC 5.3.1.1). Genes: tpiA (ATK86_5849, A0A2N3VIE8)
  D-glyceraldehyde 3-phosphate = dihydroxyacetone phosphate [RHEA:18585]

Sub-pathway: pyruvate from D-glyceraldehyde 3-phosphate
Step 2 of 5: phosphoglycerate kinase (EC 2.7.2.3). Genes: pgk (ATK86_5848, A0A2N3VIF0)
  (2R)-3-phosphoglycerate + ATP = (2R)-3-phospho-glyceroyl phosphate + ADP [RHEA:14801]
Step 3 of 5: phosphoglycerate mutase (2,3-diphosphoglycerate-dependent) (EC 5.4.2.11); phosphoglycerate mutase (2,3-diphosphoglycerate-independent) (EC 5.4.2.12). Genes: gpmA (ATK86_3597, A0A2N3VC60)
  (2R)-2-phosphoglycerate = (2R)-3-phosphoglycerate [RHEA:15901]
Step 4 of 5: phosphopyruvate hydratase (EC 4.2.1.11). Genes: eno (ATK86_7302, A0A2N3V5J6), eno (ATK86_4147, A0A2N3VDR0)
  (2R)-2-phosphoglycerate = phosphoenolpyruvate + H2O [RHEA:10164]
Step 5 of 5: pyruvate kinase (EC 2.7.1.40). Genes: ATK86_1178 (A0A2N3WZ40)
  pyruvate + ATP = phosphoenolpyruvate + ADP + H(+) [RHEA:18157]

Not placed at a step:
Other members. Genes: ATK86_5053 (A0A2N3VG71)

Pathway: glycolysis (carbohydrate degradation) in Nocardia fluminea.
